One subsystem of EMBL GEMs Glycomyces tenuis DSM 44171, a genome-scale metabolic model of Glycomyces tenuis DSM 44171: 29 reactions and 23 genes.
The model file names no subsystems; reactions are grouped by the subsystem or pathway that their identifiers have in BiGG, VMH, KEGG or MetaCyc, so a group may be only a fragment of its pathway.

1. Acetylornithine deacetylase, EC 3.5.1.16
   N2-Acetyl-L-ornithine + H2O → Acetate + Ornithine  (cytosol)
   Genes: WP_026930433.1

2. Ornithine carbamoyltransferase, EC 2.1.3.3
   Carbamoyl phosphate + Ornithine ⇌ L-Citrulline + H+ + Phosphate  (cytosol)
   Genes: WP_026929704.1

3. Argininosuccinate synthase, EC 6.3.4.5
   L-Aspartate + ATP + L-Citrulline → AMP + N(omega)-(L-Arginino)succinate + H+ + Diphosphate  (cytosol)
   Genes: WP_026929706.1 or WP_026931035.1

4. Argininosuccinate lyase, EC 4.3.2.1
   N(omega)-(L-Arginino)succinate ⇌ L-Arginine + Fumarate  (cytosol)
   Genes: WP_026929707.1 or WP_026931035.1

5. Ornithine transaminase, EC 2.6.1.13
   2-Oxoglutarate + Ornithine → L-Glutamate + L-Glutamate 5-semialdehyde  (cytosol)
   Genes: WP_026930879.1

6. L-glutamate 5-semialdehyde dehydratase (spontaneous)
   L-Glutamate 5-semialdehyde → 1-Pyrroline-5-carboxylate + H+ + H2O  (cytosol)
   Genes: none (spontaneous)

7. 1-pyrroline-5-carboxylate dehydrogenase, EC 1.5.1.12
   1-Pyrroline-5-carboxylate + 2 H2O + NAD+ → L-Glutamate + H+ + NADH  (cytosol)
   Genes: WP_026930732.1 or WP_026930872.1

8. N-acetylglutamate synthase, EC 2.3.1.1
   Acetyl-CoA + L-Glutamate → N-Acetyl-L-glutamate + CoA + H+  (cytosol)
   Genes: WP_026929701.1

9. Acetylglutamate kinase, EC 2.7.2.8
   N-Acetyl-L-glutamate + ATP → N-Acetyl-L-glutamyl 5-phosphate + ADP  (cytosol)
   Genes: WP_051325510.1

10. N-acetyl-g-glutamyl-phosphate reductase, EC 1.2.1.38
   N-Acetyl-L-glutamate 5-semialdehyde + NADP+ + Phosphate ⇌ N-Acetyl-L-glutamyl 5-phosphate + H+ + NADPH  (cytosol)
   Genes: WP_035696401.1

11. Acetylornithine transaminase, EC 2.6.1.11
   N2-Acetyl-L-ornithine + 2-Oxoglutarate ⇌ N-Acetyl-L-glutamate 5-semialdehyde + L-Glutamate  (cytosol)
   Genes: WP_026929703.1

12. N-acetylornithine deacetylase
   N-Acetyl-L-glutamate 5-semialdehyde + H2O → Acetate + L-Glutamate 5-semialdehyde  (cytosol)
   Genes: WP_026930433.1

13. 2-keto-4-methylthiobutyrate transamination, EC 2.6.1.5, 2.6.1.57
   L-Glutamate + 2-keto-4-methylthiobutyrate → 2-Oxoglutarate + L-Methionine  (cytosol)
   Genes: WP_026930864.1

14. 4-aminobutyrate transaminase, EC 2.6.1.19
   4-Aminobutanoate + 2-Oxoglutarate → L-Glutamate + Succinic semialdehyde  (cytosol)

15. Succinate-semialdehyde dehydrogenase (NAD), EC 1.2.1.24
   H2O + NAD+ + Succinic semialdehyde → 2 H+ + NADH + Succinate  (cytosol)
   Genes: WP_026932245.1

16. Succinate-semialdehyde dehydrogenase (NADP), EC 1.2.1.79
   H2O + NADP+ + Succinic semialdehyde → 2 H+ + NADPH + Succinate  (cytosol)
   Genes: WP_026932245.1

17. Putrescine Transaminase, EC 2.6.1.82
   2-Oxoglutarate + Putrescine → 4-Aminobutanal + L-Glutamate  (cytosol)

18. Aminobutyraldehyde dehydrogenase, EC 1.2.1.3
   4-Aminobutanal + H2O + NAD+ → 4-Aminobutanoate + 2 H+ + NADH  (cytosol)
   Genes: WP_026929879.1 or WP_026930030.1

19. Pyrroline-5-carboxylate reductase, EC 1.5.1.2
   1-Pyrroline-5-carboxylate + 2 H+ + NADPH → NADP+ + L-Proline  (cytosol)
   Genes: WP_026932437.1

20. Proline dehydrogenase, EC 1.5.99.8
   FAD + L-Proline → 1-Pyrroline-5-carboxylate + FADH2 + H+  (cytosol)
   Genes: WP_026930872.1 or WP_026932009.1

21. Pyrroline-5-carboxylate reductase(nadh), EC 1.5.99.8
   1-Pyrroline-5-carboxylate + 2 H+ + NADH → NAD+ + L-Proline  (cytosol)
   Genes: WP_026932437.1

22. Adenosylmethionine decarboxylase, EC 4.1.1.50
   S-Adenosyl-L-methionine + H+ → S-Adenosylmethioninamine + CO2  (cytosol)

23. Spermidine synthase, EC 2.5.1.16
   S-Adenosylmethioninamine + Putrescine → 5-Methylthioadenosine + H+ + Spermidine  (cytosol)
   Genes: WP_026929598.1

24. 5  methylthioadenosine phosphorylase, EC 2.4.2.28
   5-Methylthioadenosine + Phosphate → Adenine + 5-Methylthio-5-deoxy-D-ribose 1-phosphate  (cytosol)
   Genes: WP_026931458.1

25. 5-methylthioribose-1-phosphate isomerase, EC 5.3.1.23
   5-Methylthio-5-deoxy-D-ribose 1-phosphate ⇌ 5-Methylthio-5-deoxy-D-ribulose 1-phosphate  (cytosol)

26. 5-Methylthio-5-deoxy-D-ribulose 1-phosphate dehydratase, EC 4.2.1.109
   5-Methylthio-5-deoxy-D-ribulose 1-phosphate → H2O + 2,3-diketo-5-methylthio-1-phosphopentane  (cytosol)

27. 2 3 diketo 5 methylthio 1 phosphopentane degradation reaction
   3 H2O + 2,3-diketo-5-methylthio-1-phosphopentane → Formate + 6 H+ + Phosphate + 2-keto-4-methylthiobutyrate  (cytosol)

28. Aminopeptidase (pro-gly)
   H2O + L-Prolinylglycine → Glycine + L-Proline  (cytosol)
   Genes: WP_026929201.1

29. Carbamoyl-phosphate synthase (glutamine-hydrolysing), EC 6.3.5.5
   2 ATP + L-Glutamine + H2O + Bicarbonate → 2 ADP + Carbamoyl phosphate + L-Glutamate + 2 H+ + Phosphate  (cytosol)
   Genes: WP_026930521.1 or WP_026930522.1

Genes: WP_026929879.1, WP_026930030.1, WP_051325510.1, WP_026929701.1, WP_026930433.1, WP_026929703.1, WP_035696401.1, WP_026929201.1, WP_026929707.1, WP_026931035.1, WP_026929706.1, WP_026930521.1, WP_026930522.1, WP_026931458.1, WP_026929704.1, WP_026930879.1, WP_026930732.1, WP_026930872.1, WP_026932437.1, WP_026932009.1, WP_026929598.1, WP_026932245.1, WP_026930864.1

Subsystem: Arginine and proline metabolism